# Lipid metabolism > fatty acid biosynthesis > acetyl-CoA generation > plastidial pyruvate dehydrogenase complex > E1 pyruvate dehydrogenase subcomplex

Organism: Medicago truncatula
Source: MapMan bin assignment (PLAZA 5.0)

Lipid metabolism > fatty acid biosynthesis > acetyl-CoA generation > plastidial pyruvate dehydrogenase complex > E1 pyruvate dehydrogenase subcomplex > subunit alpha (1):
Medtr8g024310

Lipid metabolism > fatty acid biosynthesis > acetyl-CoA generation > plastidial pyruvate dehydrogenase complex > E1 pyruvate dehydrogenase subcomplex > subunit beta (1):
Medtr3g076630

Identifier: 5.1.2.2.1
Parent bin: Lipid metabolism > fatty acid biosynthesis > acetyl-CoA generation > plastidial pyruvate dehydrogenase complex
Child terms with annotated genes: Lipid metabolism > fatty acid biosynthesis > acetyl-CoA generation > plastidial pyruvate dehydrogenase complex > E1 pyruvate dehydrogenase subcomplex > subunit alpha (1); Lipid metabolism > fatty acid biosynthesis > acetyl-CoA generation > plastidial pyruvate dehydrogenase complex > E1 pyruvate dehydrogenase subcomplex > subunit beta (1)
